A KEGG organism pathway
Organism: Thermomonas carbonis (Prokaryotes > Bacteria > other Gammaproteobacteria > Thermomonas)
Derived from the reference map by orthology, which does not show that the pathway is active here.

Reaction sequence 1 (genes listed for only part of it)
1. GTP => Formamidopyrimidine nucleoside triphosphate. GTP + H2O <=> Formamidopyrimidine nucleoside triphosphate (R00428, EC 3.5.4.16). Catalysed by GTP cyclohydrolase IA: folE (H9L16_05630); GTP cyclohydrolase IB: H9L16_14895.
2. Formamidopyrimidine nucleoside triphosphate => 2,5-Diaminopyrimidine nucleoside triphosphate. Formamidopyrimidine nucleoside triphosphate + H2O <=> 2,5-Diaminopyrimidine nucleoside triphosphate + Formate (R05046, EC 3.5.4.16). Catalysed by GTP cyclohydrolase IA: folE; GTP cyclohydrolase IB: H9L16_14895.
3. 2,5-Diaminopyrimidine nucleoside triphosphate <=> 2,5-Diamino-6-(5'-triphosphoryl-3',4'-trihydroxy-2'-oxopentyl)-amino-4-oxopyrimidine (R05048, EC 3.5.4.16). Catalysed by GTP cyclohydrolase IA: folE; GTP cyclohydrolase IB: H9L16_14895.
4. 2,5-Diamino-6-(5'-triphosphoryl-3',4'-trihydroxy-2'-oxopentyl)-amino-4-oxopyrimidine => 7,8-Dihydroneopterin 3'-triphosphate. 7,8-Dihydroneopterin 3'-triphosphate + H2O <=> 2,5-Diamino-6-(5'-triphosphoryl-3',4'-trihydroxy-2'-oxopentyl)-amino-4-oxopyrimidine (R04639, EC 3.5.4.16). Catalysed by GTP cyclohydrolase IA: folE; GTP cyclohydrolase IB: H9L16_14895.
5. 7,8-Dihydroneopterin 3'-triphosphate => Dihydroneopterin phosphate. Reaction R04638. No gene is listed for this step.
6. Dihydroneopterin phosphate => 7,8-Dihydroneopterin. Reaction R04621. No gene is listed for this step.
* Alternative to steps 5-6: 7,8-Dihydroneopterin 3'-triphosphate => 7,8-Dihydroneopterin. 7,8-Dihydroneopterin 3'-triphosphate + 3 H2O <=> 7,8-Dihydroneopterin + 3 Orthophosphate (R04620, EC 3.1.3.1). Catalysed by alkaline phosphatase: H9L16_09840.
7. 7,8-Dihydroneopterin => 6-(Hydroxymethyl)-7,8-dihydropterin. 7,8-Dihydroneopterin <=> Glycolaldehyde + 6-(Hydroxymethyl)-7,8-dihydropterin (R03504, EC 4.1.2.25). Catalysed by 7,8-dihydroneopterin aldolase/epimerase/oxygenase: folB (H9L16_03770).
8. 6-(Hydroxymethyl)-7,8-dihydropterin => 6-Hydroxymethyl-7,8-dihydropterin diphosphate. ATP + 6-(Hydroxymethyl)-7,8-dihydropterin <=> AMP + 6-Hydroxymethyl-7,8-dihydropterin diphosphate (R03503, EC 2.7.6.3). Catalysed by 2-amino-4-hydroxy-6-hydroxymethyldihydropteridine diphosphokinase: folK (H9L16_15335).
9. From the product of step 7: 6-(Hydroxymethyl)-7,8-dihydropterin => Dihydropteroate. 6-(Hydroxymethyl)-7,8-dihydropterin + 4-Aminobenzoate <=> Dihydropteroate + H2O (R03066, EC 2.5.1.15). Catalysed by dihydropteroate synthase: folP (H9L16_10000).
10. From the product of step 8: 6-Hydroxymethyl-7,8-dihydropterin diphosphate => Dihydropteroate. 6-Hydroxymethyl-7,8-dihydropterin diphosphate + 4-Aminobenzoate <=> Diphosphate + Dihydropteroate (R03067, EC 2.5.1.15). Catalysed by dihydropteroate synthase: folP.
11. Dihydropteroate => Dihydrofolate. ATP + Dihydropteroate + L-Glutamate <=> ADP + Orthophosphate + Dihydrofolate (R02237, EC 6.3.2.12, 6.3.2.17). Catalysed by dihydrofolate synthase / folylpolyglutamate synthase: folC (H9L16_09405).
12. Dihydrofolate <=> Tetrahydrofolate. Tetrahydrofolate + NAD+ <=> Dihydrofolate + NADH + H+ (R00936, EC 1.5.1.3). Catalysed by dihydrofolate reductase: H9L16_08755. Alternatively: Tetrahydrofolate + NADP+ <=> Dihydrofolate + NADPH + H+ (R00939, EC 1.5.1.3). Catalysed by dihydrofolate reductase: H9L16_08755.

Reaction sequence 2
1. GTP => Formamidopyrimidine nucleoside triphosphate. Reaction R00428 (folE, H9L16_14895), as in step 1 of reaction sequence 1.
2. Formamidopyrimidine nucleoside triphosphate => 2,5-Diaminopyrimidine nucleoside triphosphate. Reaction R05046 (folE, H9L16_14895), as in step 2 of reaction sequence 1.
3. 2,5-Diaminopyrimidine nucleoside triphosphate => 2,5-Diamino-6-(5'-triphosphoryl-3',4'-trihydroxy-2'-oxopentyl)-amino-4-oxopyrimidine. Reaction R05048 (folE, H9L16_14895), as in step 3 of reaction sequence 1.
4. 2,5-Diamino-6-(5'-triphosphoryl-3',4'-trihydroxy-2'-oxopentyl)-amino-4-oxopyrimidine => 7,8-Dihydroneopterin 3'-triphosphate. Reaction R04639 (folE, H9L16_14895), as in step 4 of reaction sequence 1.
5. 7,8-Dihydroneopterin 3'-triphosphate => 6-Carboxy-5,6,7,8-tetrahydropterin. 7,8-Dihydroneopterin 3'-triphosphate + H2O <=> 6-Carboxy-5,6,7,8-tetrahydropterin + Acetaldehyde + Triphosphate (R09959, EC 4.1.2.50). Catalysed by 6-pyruvoyltetrahydropterin/6-carboxytetrahydropterin synthase: H9L16_03760.
6. 6-Carboxy-5,6,7,8-tetrahydropterin => 7-Carboxy-7-carbaguanine. 6-Carboxy-5,6,7,8-tetrahydropterin <=> 7-Carboxy-7-carbaguanine + Ammonia (R10002, EC 4.3.99.3). Catalysed by 7-carboxy-7-deazaguanine synthase: queE (H9L16_08340).
7. 7-Carboxy-7-carbaguanine => 7-Cyano-7-carbaguanine. 2 ATP + Ammonia + 7-Carboxy-7-carbaguanine <=> 2 AMP + 2 Diphosphate + 7-Cyano-7-carbaguanine (R09978, EC 6.3.4.20). Catalysed by 7-cyano-7-deazaguanine synthase: queC (H9L16_08345).
8. 7-Cyano-7-carbaguanine => 7-Aminomethyl-7-carbaguanine. 7-Aminomethyl-7-carbaguanine + 2 NADP+ <=> 7-Cyano-7-carbaguanine + 2 NADPH + 2 H+ (R07605, EC 1.7.1.13). Catalysed by 7-cyano-7-deazaguanine reductase: queF (H9L16_05030).

Reaction sequence 3
1. GTP => (8S)-3',8-Cyclo-7,8-dihydroguanosine 5'-triphosphate. GTP + S-Adenosyl-L-methionine + Reduced acceptor <=> (8S)-3',8-Cyclo-7,8-dihydroguanosine 5'-triphosphate + 5'-Deoxyadenosine + L-Methionine + Acceptor (R09394, EC 4.1.99.22). Catalysed by GTP 3',8-cyclase: moaA (H9L16_10595).
2. (8S)-3',8-Cyclo-7,8-dihydroguanosine 5'-triphosphate => Precursor Z. (8S)-3',8-Cyclo-7,8-dihydroguanosine 5'-triphosphate + H2O <=> Precursor Z + Diphosphate (R11372, EC 4.6.1.17). Catalysed by cyclic pyranopterin monophosphate synthase: moaC (H9L16_10600).
3. Precursor Z => Molybdopterin. Precursor Z + 2 Thiocarboxy-[sulfur-carrier protein] <=> Molybdopterin + 2 Sulfur-carrier protein (R09395, EC 2.8.1.12). Catalysed by molybdopterin synthase catalytic subunit: H9L16_10610.
4. Molybdopterin => Adenylated molybdopterin. ATP + Molybdopterin <=> Diphosphate + Adenylated molybdopterin (R09726, EC 2.7.7.75). Catalysed by molybdopterin adenylyltransferase: moaB (H9L16_09010).
5. Adenylated molybdopterin => Molybdoenzyme molybdenum cofactor. Adenylated molybdopterin + Molybdate <=> Molybdoenzyme molybdenum cofactor + AMP + H2O (R09735, EC 2.10.1.1). Catalysed by molybdopterin molybdotransferase: H9L16_13430.

Further reactions
* GTP => 2,5-Diamino-6-(5-phospho-D-ribosylamino)pyrimidin-4(3H)-one. GTP + 4 H2O <=> Formate + 2,5-Diamino-6-(5-phospho-D-ribosylamino)pyrimidin-4(3H)-one + 2 Orthophosphate (R00425, EC 3.5.4.25). Catalysed by 3,4-dihydroxy 2-butanone 4-phosphate synthase / GTP cyclohydrolase II: ribB (H9L16_07900).
* 7,8-Dihydroneopterin 3'-triphosphate => 6-Pyruvoyltetrahydropterin. 7,8-Dihydroneopterin 3'-triphosphate <=> 6-Pyruvoyltetrahydropterin + Triphosphate (R04286, EC 4.2.3.12). Catalysed by 6-pyruvoyltetrahydropterin/6-carboxytetrahydropterin synthase: H9L16_03760.
* 7,8-Dihydroneopterin => 7,8-Dihydroxanthopterin. 7,8-Dihydroneopterin + Oxygen <=> 7,8-Dihydroxanthopterin + Formate + Glycolaldehyde (R11037, EC 1.13.11.81). Catalysed by 7,8-dihydroneopterin aldolase/epimerase/oxygenase: folB.
* 7,8-Dihydroneopterin <=> 7,8-Dihydromonapterin (R11073, EC 5.1.99.8). Catalysed by 7,8-dihydroneopterin aldolase/epimerase/oxygenase: folB.
* Dihydrofolate <=> Folate. Dihydrofolate + NAD+ <=> Folate + NADH + H+ (R02235, EC 1.5.1.3). Catalysed by dihydrofolate reductase: H9L16_08755.
* Folate => Tetrahydrofolate. Tetrahydrofolate + 2 NAD+ <=> Folate + 2 NADH + 2 H+ (R00937, EC 1.5.1.3). Catalysed by dihydrofolate reductase: H9L16_08755.
* Tetrahydrofolate <=> THF-L-glutamate. ATP + Tetrahydrofolate + L-Glutamate <=> ADP + Orthophosphate + THF-L-glutamate (R00942, EC 6.3.2.17). Catalysed by dihydrofolate synthase / folylpolyglutamate synthase: folC.
* Folate => Tetrahydrofolate. Tetrahydrofolate + 2 NADP+ <=> Folate + 2 NADPH + 2 H+ (R00940, EC 1.5.1.3). Catalysed by dihydrofolate reductase: H9L16_08755.
* Dihydrofolate <=> Folate. Dihydrofolate + NADP+ <=> Folate + NADPH + H+ (R02236, EC 1.5.1.3). Catalysed by dihydrofolate reductase: H9L16_08755.
* Tetrahydrobiopterin => 4a-Hydroxytetrahydrobiopterin. L-Phenylalanine + Tetrahydrobiopterin + Oxygen <=> L-Tyrosine + 4a-Hydroxytetrahydrobiopterin (R07211, EC 1.14.16.1). Catalysed by phenylalanine-4-hydroxylase: H9L16_05335.
* 4a-Hydroxytetrahydrobiopterin => Dihydrobiopterin. 4a-Hydroxytetrahydrobiopterin <=> Dihydrobiopterin + H2O (R04734, EC 4.2.1.96). Catalysed by 4a-hydroxytetrahydrobiopterin dehydratase: H9L16_11635.
* 7,8-Dihydrobiopterin => Tetrahydrobiopterin. Tetrahydrobiopterin + NADP+ <=> 7,8-Dihydrobiopterin + NADPH + H+ (R11765, EC 1.5.1.3). Catalysed by dihydrofolate reductase: H9L16_08755.
* Molybdoenzyme molybdenum cofactor => Guanylyl molybdenum cofactor. Molybdoenzyme molybdenum cofactor + GTP <=> Guanylyl molybdenum cofactor + Diphosphate (R11581, EC 2.7.7.77). Catalysed by molybdenum cofactor guanylyltransferase: H9L16_13435.
* Molybdoenzyme molybdenum cofactor => Cytidylyl molybdenum cofactor. Molybdoenzyme molybdenum cofactor + CTP <=> Cytidylyl molybdenum cofactor + Diphosphate (R11582, EC 2.7.7.76). Catalysed by molybdenum cofactor cytidylyltransferase: H9L16_06215.
* 4-Amino-4-deoxychorismate => 4-Aminobenzoate. 4-Amino-4-deoxychorismate <=> 4-Aminobenzoate + Pyruvate (R05553, EC 4.1.3.38). Catalysed by 4-amino-4-deoxychorismate lyase: pabC (H9L16_10725).
* Chorismate => 4-Amino-4-deoxychorismate. Chorismate + 2 L-Glutamine + H2O <=> 4-Amino-4-deoxychorismate + 2 L-Glutamate + Ammonia (R12939, EC 2.6.1.123). Catalysed by 4-amino-4-deoxychorismate synthase (2-amino-4-deoxychorismate-forming) component I: H9L16_10720.
* THF-polyglutamate <=> THF-polyglutamate. ATP + THF-polyglutamate(n) + L-Glutamate <=> ADP + Orthophosphate + THF-polyglutamate(n+1) (R04241, EC 6.3.2.17). Catalysed by dihydrofolate synthase / folylpolyglutamate synthase: folC.

The pathway described above: Folate biosynthesis - Thermomonas carbonis
KEGG pathway tcn00790
Class: Metabolism > Metabolism of cofactors and vitamins

Modules complete in this genome
* Tetrahydrofolate biosynthesis, GTP => THF (M00126)
* Molybdenum cofactor biosynthesis, GTP => molybdenum cofactor (M00880)
* PreQ1 biosynthesis, GTP => 7-Aminomethyl-7-deazaguanine (M00988)
